Organism: Leptothermofonsia sichuanensis E412, genome GCF_019891175.1 (Cyanobacteriota); 15 of 15 orthologous groups of one pathway present.

- AccA, Acetyl-CoA carboxylase alpha subunit (COG0825; EC 6.4.1.2): J5X98_RS02325 (WP_223048582.1, 326 aa)
  hydrogencarbonate + acetyl-CoA + ATP = malonyl-CoA + ADP + phosphate + H(+)
- AccB, Biotin carboxyl carrier protein (COG0511): J5X98_RS26975 (WP_223048054.1, 171 aa)
- AccC, Biotin carboxylase (COG0439; EC 6.3.4.14): J5X98_RS21790 (WP_223047178.1, 533 aa)
  N(6)-biotinyl-L-lysyl-[protein] + hydrogencarbonate + ATP = N(6)-carboxybiotinyl-L-lysyl-[protein] + ADP + phosphate + H(+)
- AccD, Acetyl-CoA carboxylase beta subunit (COG0777; EC 6.4.1.2): J5X98_RS22540 (WP_223047306.1, 309 aa)
  hydrogencarbonate + acetyl-CoA + ATP = malonyl-CoA + ADP + phosphate + H(+)
- FabD, Malonyl CoA-acyl carrier protein transacylase (COG0331; EC 2.3.1.39): J5X98_RS26435 (WP_223047969.1, 295 aa)
  holo-[ACP] + malonyl-CoA = malonyl-[ACP] + CoA
- FabH, 3-oxoacyl-[acyl-carrier-protein] synthase III (COG0332; EC 2.3.1.41;EC 2.3.1.180): J5X98_RS08390 (WP_223049590.1, 333 aa), J5X98_RS12900 (WP_223050331.1, 645 aa)
  a fatty acyl-[ACP] + malonyl-[ACP] + H(+) = a 3-oxoacyl-[ACP] + holo-[ACP] + CO2; malonyl-[ACP] + acetyl-CoA + H(+) = 3-oxobutanoyl-[ACP] + CO2 + CoA
- FabG, 3-oxoacyl-[acyl-carrier-protein] reductase (COG1028; EC 1.1.1.100): J5X98_RS00105 (WP_223048205.1, 265 aa), J5X98_RS06025 (WP_223050576.1, 231 aa), J5X98_RS07325 (WP_223049406.1, 269 aa), J5X98_RS07635 (WP_223049462.1, 254 aa), J5X98_RS15755 (WP_223046207.1, 269 aa)
  a (3R)-hydroxyacyl-[ACP] + NADP(+) = a 3-oxoacyl-[ACP] + NADPH + H(+)
- FabA, 3-hydroxymyristoyl/3-hydroxydecanoyl-[acyl carrier protein] dehydratase (COG0764; EC 4.2.1.59): J5X98_RS15400 (WP_223046142.1, 181 aa)
  a (3R)-hydroxyacyl-[ACP] = a (2E)-enoyl-[ACP] + H2O
- FabI, Enoyl-[acyl-carrier-protein] reductase (COG0623; EC 1.3.1.9): J5X98_RS16365 (WP_223046294.1, 266 aa)
  a 2,3-saturated acyl-[ACP] + NAD(+) = a (2E)-enoyl-[ACP] + NADH + H(+)
- FabB, 3-oxoacyl-[acyl-carrier-protein] synthase (COG0304; EC 2.3.1.41): J5X98_RS05240 (WP_223049067.1, 417 aa), J5X98_RS07590 (WP_223049453.1, 385 aa)
  a fatty acyl-[ACP] + malonyl-[ACP] + H(+) = a 3-oxoacyl-[ACP] + holo-[ACP] + CO2
- PaaJ, Acetyl-CoA acetyltransferase (COG0183; EC 2.3.1.9): J5X98_RS12470 (WP_223050257.1, 393 aa)
  2 acetyl-CoA = acetoacetyl-CoA + CoA
- FadB, 3-hydroxyacyl-CoA dehydrogenase (COG1250; EC 1.1.1.35): J5X98_RS12475 (WP_223050258.1, 779 aa)
  a (3S)-3-hydroxyacyl-CoA + NAD(+) = a 3-oxoacyl-CoA + NADH + H(+)
- CaiD, Enoyl-CoA hydratase/carnithine racemase (COG1024; EC 4.2.1.17;EC 4.2.1.149): J5X98_RS12475 (WP_223050258.1, 779 aa)
  (1) a 4-saturated-(3S)-3-hydroxyacyl-CoA = a (3E)-enoyl-CoA + H2O. (2) a (3S)-3-hydroxyacyl-CoA = a (2E)-enoyl-CoA + H2O; (R)-carnitinyl-CoA = crotonobetainyl-CoA + H2O
- CaiA, Acyl-CoA dehydrogenase (COG1960; EC 1.3.99.-): J5X98_RS03590 (WP_223048790.1, 395 aa), J5X98_RS03970 (WP_223048859.1, 369 aa), J5X98_RS12465 (WP_223050256.1, 823 aa)
- AcpP, Acyl carrier protein (COG0236): J5X98_RS05245 (WP_223049068.1, 83 aa), J5X98_RS06665 (WP_223049295.1, 814 aa), J5X98_RS19650 (WP_223046821.1, 1005 aa)

Pathway or system: Fatty acids biosynthesis.
